Path2Models BMID000000141115: Phenylalanine, tyrosine and tryptophan biosynthesis
Organism: Brugia malayi
7 reactions and 2 genes.
The model assigns no subsystems; reactions are grouped by the KEGG pathway of their KEGG reaction, so a group may be only a fragment of its pathway. Arrows are two-way because the pipeline did not curate directions.

1. L-tyrosine:2-oxoglutarate aminotransferase, EC 2.6.1.1, 2.6.1.5, 2.6.1.57, 2.6.1.9
   2-oxoglutarate + L-tyrosine zwitterion <=> 3-(4-hydroxyphenyl)pyruvate + L-glutamate  (intracellular)
   Genes: Bma-tatn-1 [Bm1_31005] or Bma-got-1.2 [Bm1_30820]

2. L-Tyrosine:oxygen oxidoreductase (deaminating), EC 1.4.3.2
   H(+) + H2O + dioxygen + L-tyrosine zwitterion <=> H(+) + NH4(+) + 3-(4-hydroxyphenyl)pyruvate + hydrogen peroxide  (intracellular)
   Genes: Bma-got-1.2 [Bm1_30820] or Bma-tatn-1 [Bm1_31005]

3. L-tyrosine:pyruvate aminotransferase, EC 2.6.1.58
   pyruvate + L-tyrosine zwitterion <=> 3-(4-hydroxyphenyl)pyruvate + L-alanine zwitterion  (intracellular)
   Genes: Bma-got-1.2 [Bm1_30820] or Bma-tatn-1 [Bm1_31005]

4. L-phenylalanine:pyruvate aminotransferase, EC 2.6.1.58
   pyruvate + L-phenylalanine <=> keto-phenylpyruvate + L-alanine zwitterion  (intracellular)
   Genes: Bma-got-1.2 [Bm1_30820] or Bma-tatn-1 [Bm1_31005]

5. L-Phenylalanine:2-oxoglutarate aminotransferase, EC 2.6.1.1, 2.6.1.24, 2.6.1.42, 2.6.1.5, 2.6.1.57, 2.6.1.58, 2.6.1.60, 2.6.1.7, 2.6.1.9
   2-oxoglutarate + L-phenylalanine <=> keto-phenylpyruvate + L-glutamate  (intracellular)
   Genes: Bma-tatn-1 [Bm1_31005] or Bma-got-1.2 [Bm1_30820]

6. L-phenylalanine:NAD+ oxidoreductase (deaminating), EC 1.4.1.20, 1.4.1.9
   H2O + NAD(+) + L-phenylalanine <=> H(+) + NADH(2-) + NH4(+) + keto-phenylpyruvate  (intracellular)
   Genes: Bma-got-1.2 [Bm1_30820] or Bma-tatn-1 [Bm1_31005]

7. L-Phenylalanine:oxygen oxidoreductase (deaminating), EC 1.4.3.2
   H2O + dioxygen + L-phenylalanine <=> NH4(+) + keto-phenylpyruvate + hydrogen peroxide  (intracellular)
   Genes: Bma-got-1.2 [Bm1_30820] or Bma-tatn-1 [Bm1_31005]